Menaquinone biosynthesis in Mycobacterium rhizamassiliense

Class: Quinol/quinone metabolism. Proteins placed by automatic annotation (unreviewed entries).

Sub-pathway: menaquinol from 1,4-dihydroxy-2-naphthoate
Step 1 of 2: 1,4-dihydroxy-2-naphthoate polyprenyltransferase (EC 2.5.1.74). Genes: menA (MRAB57_800, A0A2U3NN88)
  an all-trans-polyprenyl diphosphate + 1,4-dihydroxy-2-naphthoate + H(+) = a 2-demethylmenaquinol + CO2 + diphosphate [RHEA:26478]
Step 2 of 2: demethylmenaquinone methyltransferase (EC 2.1.1.163). Genes: menG (MRAB57_773, A0A2U3NN76)
  a 2-demethylmenaquinol + S-adenosyl-L-methionine = a menaquinol + S-adenosyl-L-homocysteine + H(+) [RHEA:42640]

Not placed at a step:
Member: 2-succinyl-5-enolpyruvyl-6-hydroxy-3-cyclohexene-1-carboxylic-acid synthase (EC 2.2.1.9). Genes: menD (MRAB57_777, A0A2U3NND9)
  isochorismate + 2-oxoglutarate + H(+) = 5-enolpyruvoyl-6-hydroxy-2-succinyl-cyclohex-3-ene-1-carboxylate + CO2 [RHEA:25593]
Member: 1,4-dihydroxy-2-naphthoyl-CoA synthase (EC 4.1.3.36). Genes: menB (MRAB57_2632, A0A2U3NTG4), menB (MRAB57_2666, A0A2U3NTS0), menB (MRAB57_2720, A0A2U3NTS6)
  2-succinylbenzoyl-CoA + H(+) = 1,4-dihydroxy-2-naphthoyl-CoA + H2O [RHEA:26562]
